# VEGF signaling pathway - Corvus brachyrhynchos (American crow)
KEGG pathway cbrc04370
Organism: Corvus brachyrhynchos (American crow) (Eukaryotes > Animals > Birds > Passeriformes)
Derived from the reference map by orthology, which does not show that the pathway is active here.
Class: Environmental Information Processing > Signal transduction

Interactions and regulation (reference wiring, genes placed by orthology):
- VEGFA activates KDR.
- KDR activates SH2D2A and PLCG1/PLCG2/103623879 [PLCG1].
- PLCG1/PLCG2/103623879 [PLCG1] activates PRKCA via Diacylglycerol.
- PLCG1/PLCG2/103623879 [PLCG1] binds SH2D2A.

Genes:
- VEGFA (103621500): vascular endothelial growth factor [K05448]
- KDR (103622553): vascular endothelial growth factor receptor 2 [K05098; EC 2.7.10.1]
- SH2D2A (103611292): SH2 domain-containing protein 2A [K08273]
- PLCG1 (103617003): LOW QUALITY PROTEIN: 1-phosphatidylinositol 4,5-bisphosphate phosphodiesterase gamma-1 [K01116; EC 3.1.4.11]
- 103623879: 1-phosphatidylinositol 4,5-bisphosphate phosphodiesterase gamma-1-like isoform X1 [K01116; EC 3.1.4.11]
- PLCG2 (103620109): 1-phosphatidylinositol 4,5-bisphosphate phosphodiesterase gamma-2 isoform X1 [K05859; EC 3.1.4.11]
- PRKCA (103620084): protein kinase [K02677; EC 2.7.11.13]
